Organism: Rattus norvegicus
Category: Protein Pathway
Propagated by homology from PW113695

Summary
Protein synthesis is an essential life process that builds the important large amino acid macromolecules that function as enzymes, antibodies, and cellular structural components. Although synthesis begins with the transcription of DNA into RNA, this pathway depicts the reactions that occur during translation. Transcribed messenger RNA (mRNA), which contains the genetic code to direct protein synthesis, is transported out of the nucleus and becomes bound to ribosomes in the cytoplasm or endoplasmic reticulum. The amino acids required to assemble polypeptide chains are delivered to the ribosomes using transfer RNA (tRNA). Each tRNA molecule has both a binding site for a specific amino acid and a three-nucleotide sequence called the anticodon that forms three complementary base pairs with an mRNA codon. Charging or loading the appropriate amino acid onto its tRNA is carried out by an aminoacyl-tRNA synthetase (aaRS or ARS), also called tRNA-ligase. This enzyme catalyzes the esterification of an amino acid to one of all its compatible tRNAs to form an aminoacyl-tRNA. Each of the twenty amino acids has a corresponding aa-tRNA made by a specific aminoacyl-tRNA synthetase. Ribosomes match the anticodons of the charged tRNA molecules with successive codons of the mRNA. After a match is found, the ribosome transfers the amino acid from the matching tRNA onto the growing peptide chain via a reaction termed peptide condensation, and the tRNAs, no longer carrying amino acids, are released.

Steps
1. Adenosine triphosphate + tRNA(Pro) + L-Proline => Adenosine monophosphate + L-Prolyl-tRNA(Pro) + Pyrophosphate; catalyst: Bifunctional glutamate/proline--tRNA ligase (Eprs1); EC 6.1.1.17; in Cytoplasm
2. L-Prolyl-tRNA(Pro) + Large 60S Ribosomal Subunit (Rattus norvegicus)_Small 40S Ribosomal Subunit (Rattus norvegicus)_mRNA (Rps18, Rack1, Rps28, Rps15a, Rps23, Rps13, Rps17, Rps15, Rps16, Rps27, Rps4x, Rps26, Rps24, Rps29, Rpsa, Rps14, Rps3, Fau, Rps11, Rps12, Rps5, Rps10, Rps20, Rps9, Rps3a, Rps7, Rps19, Rps25, Rps8, Rps2, Rps6, Rps21, Rpl6, Rpl14, Rplp2, Rpl22, Rpl27a, Rpl7, Rpl28, Rpl37a, Rpl15, Rpl34, Rpl11, Rpl32, Rpl13a, Uba52, Rpl8, Rpl37, Rpl12, Rpl23a, Rpl18, Rpl24, Rpl19, Rpl5, Rpl4, Rpl17, Rpl38, Rpl10, Rpl39, Rpl30, Rpl36a, Rpl9, Rpl27, Rpl18a, Rpl3, Rpl35, Rpl31, Rpl13, Rpl23, Rpl26, Rpl21, Rpl36, Rplp0, Rpl7a, Rpl35a, Rpl41, Rpl10a, Rplp1, Rpl29) => L-Prolyl-tRNA(Pro)_Large 60S Ribosomal Subunit (Rattus norvegicus)_Small 40S Ribosomal Subunit (Rattus norvegicus)_mRNA (Rps18, Rack1, Rps28, Rps15a, Rps23, Rps13, Rps17, Rps15, Rps16, Rps27, Rps4x, Rps26, Rps24, Rps29, Rpsa, Rps14, Rps3, Fau, Rps11, Rps12, Rps5, Rps10, Rps20, Rps9, Rps3a, Rps7, Rps19, Rps25, Rps8, Rps2, Rps6, Rps21, Rpl6, Rpl14, Rplp2, Rpl22, Rpl27a, Rpl7, Rpl28, Rpl37a, Rpl15, Rpl34, Rpl11, Rpl32, Rpl13a, Uba52, Rpl8, Rpl37, Rpl12, Rpl23a, Rpl18, Rpl24, Rpl19, Rpl5, Rpl4, Rpl17, Rpl38, Rpl10, Rpl39, Rpl30, Rpl36a, Rpl9, Rpl27, Rpl18a, Rpl3, Rpl35, Rpl31, Rpl13, Rpl23, Rpl26, Rpl21, Rpl36, Rplp0, Rpl7a, Rpl35a, Rpl41, Rpl10a, Rplp1, Rpl29); in Cytoplasm

Linked pathways
Arginine and Proline Metabolism (SMP0087178) via L-Proline

Proteins
40S ribosomal protein S7 (Rps7, P62083); 40S ribosomal protein S8 (Rps8, P62243); 40S ribosomal protein S6 (Rps6, P62755); 40S ribosomal protein S5 (Rps5, P24050); 40S ribosomal protein S12 (Rps12, P63324); 40S ribosomal protein S11 (Rps11, P62282); 40S ribosomal protein S10 (Rps10, P63326); 40S ribosomal protein S9 (Rps9, P29314); 40S ribosomal protein S2 (Rps2, P27952); 60S ribosomal protein L9 (Rpl9, P17077); 60S ribosomal protein L10a (Rpl10a, P62907); 60S ribosomal protein L8 (Rpl8, P62919); 60S ribosomal protein L7 (Rpl7, P05426); 60S ribosomal protein L12 (Rpl12, P23358); 40S ribosomal protein S4, X isoform (Rps4x, P62703); 60S ribosomal protein L11 (Rpl11, P62914); 40S ribosomal protein S3 (Rps3, P62909); 40S ribosomal protein S3a (Rps3a, P49242); 60S ribosomal protein L10 (Rpl10, Q6PDV7); 60S ribosomal protein L15 (Rpl15, P61314); 60S ribosomal protein L14 (Rpl14, Q63507); 60S ribosomal protein L13a (Rpl13a, P35427); 60S ribosomal protein L13 (Rpl13, P41123); 60S ribosomal protein L19 (Rpl19, P84100); 60S ribosomal protein L17 (Rpl17, P24049); 60S ribosomal protein L18 (Rpl18, P12001); 60S ribosomal protein L18a (Rpl18a, P62718); 60S ribosomal protein L36a (Rpl36a, P83883); 40S ribosomal protein S29 (Rps29, P62275); 60S ribosomal protein L37a (Rpl37a, D4AAZ6); 40S ribosomal protein SA (Rpsa, P38983); Glutamyl-prolyl-tRNA synthetase (Eprs1, Q6TXE9); 60S ribosomal protein L36 (Rpl36, P39032); 40S ribosomal protein S30 (Fau, P62864); 40S ribosomal protein S28 (Rps28, P62859); 60S ribosomal protein L39 (Rpl39, P62893); 60S ribosomal protein L38 (Rpl38, P63174); Ubiquitin-60S ribosomal protein L40 (Uba52, P62986); 60S ribosomal protein L37 (Rpl37, P61928); Receptor of activated protein C kinase 1 (Rack1, P63245); 60S acidic ribosomal protein P1 (Rplp1, P19944); 60S ribosomal protein L4 (Rpl4, P50878); 60S ribosomal protein L3 (Rpl3, P21531); 60S acidic ribosomal protein P2 (Rplp2, P02401); 60S ribosomal protein L41 (Rpl41, P62948); 60S acidic ribosomal protein P0 (Rplp0, P19945); 60S ribosomal protein L7a (Rpl7a, P62425); 60S ribosomal protein L6 (Rpl6, P21533); 60S ribosomal protein L5 (Rpl5, P09895); 60S ribosomal protein L23 (Rpl23, P62832); 60S ribosomal protein L23a (Rpl23a, P62752); 40S ribosomal protein S15a (Rps15a, P62246); 60S ribosomal protein L21 (Rpl21, P20280); 40S ribosomal protein S13 (Rps13, P62278); 40S ribosomal protein S15 (Rps15, P62845); 60S ribosomal protein L22 (Rpl22, P47198); 40S ribosomal protein S14 (Rps14, P13471); 60S ribosomal protein L27 (Rpl27, P61354); 60S ribosomal protein L27a (Rpl27a, P18445); 40S ribosomal protein S19 (Rps19, P17074); 60S ribosomal protein L24 (Rpl24, P83732); 40S ribosomal protein S16 (Rps16, P62250); 40S ribosomal protein S18 (Rps18, P62271); 60S ribosomal protein L26 (Rpl26, P12749); 40S ribosomal protein S17 (Rps17, P04644); 60S ribosomal protein L30 (Rpl30, P62890); 40S ribosomal protein S24 (Rps24, P62850); 60S ribosomal protein L28 (Rpl28, P17702); 40S ribosomal protein S21 (Rps21, P05765); 40S ribosomal protein S20 (Rps20, P60868); 40S ribosomal protein S23 (Rps23, P62268); 60S ribosomal protein L29 (Rpl29, P25886); 60S ribosomal protein L35 (Rpl35, P17078); 60S ribosomal protein L32 (Rpl32, P62912); 60S ribosomal protein L31 (Rpl31, P62902); 40S ribosomal protein S25 (Rps25, P62853); 60S ribosomal protein L35a (Rpl35a, P04646); 40S ribosomal protein S27 (Rps27, Q71TY3); 60S ribosomal protein L34 (Rpl34, P11250); 40S ribosomal protein S26 (Rps26, P62856)

Metabolites
Adenosine monophosphate; Adenosine triphosphate; L-Proline; Pyrophosphate

References
PMID 1520347, PMID 15489334, PMID 6355773, PMID 7575549, PMID 15684048, PMID 22673903, PMID 3624282, PMID 3117543, PMID 8828793, PMID 398910, PMID 2748341, PMID 3624274, PMID 7654221, PMID 1610349, PMID 2227441, PMID 8607874, PMID 8780716, PMID 1599472

Pathway: Protein Synthesis: Proline (SMP0119476, PW120699)